Glyoxylate and dicarboxylate metabolism - Polaribacter huanghezhanensis
KEGG pathway phg00630
Organism: Polaribacter huanghezhanensis (Prokaryotes > Bacteria > Bacteroidota > Polaribacter)
The steps and any description are KEGG's general ones. This genome's genes are matched to them by orthology.
Class: Metabolism > Carbohydrate metabolism

Glyoxylate cycle (module M00012, partly present)
(1) Acetyl-CoA + Oxaloacetate <=> Citrate. Citrate + CoA <=> Acetyl-CoA + H2O + Oxaloacetate (R00351, EC 2.3.3.1). Catalysed by citrate synthase: gltA2 (KCTC32516_00199).
(2) Citrate <=> cis-Aconitate. Citrate <=> cis-Aconitate + H2O (R01325, EC 4.2.1.3). Catalysed by aconitate hydratase A / 2-methylisocitrate dehydratase: acn (KCTC32516_01949).
(3) cis-Aconitate <=> Isocitrate. Isocitrate <=> cis-Aconitate + H2O (R01900, EC 4.2.1.3). Catalysed by aconitate hydratase A / 2-methylisocitrate dehydratase: acn.
(4) Isocitrate => Glyoxylate. Reaction R00479. No gene is listed for this step.
(5) Acetyl-CoA + Glyoxylate => (S)-Malate. Reaction R00472 or R00473 then R10612. No gene is listed for this step.
(6) (S)-Malate <=> Oxaloacetate. (S)-Malate + NAD+ <=> Oxaloacetate + NADH + H+ (R00342, EC 1.1.1.37). Catalysed by malate dehydrogenase: mdh (KCTC32516_00293).

Propanoyl-CoA metabolism, propanoyl-CoA => succinyl-CoA (module M00741, partly present)
(1) Propanoyl-CoA => (S)-Methylmalonyl-CoA. Reaction R01859. No gene is listed for this step.
(2) (S)-Methylmalonyl-CoA => (R)-Methylmalonyl-CoA. (R)-Methylmalonyl-CoA <=> (S)-Methylmalonyl-CoA (R02765, EC 5.1.99.1). Catalysed by methylmalonyl-CoA/ethylmalonyl-CoA epimerase: fosB_1 (KCTC32516_01044).
(3) (R)-Methylmalonyl-CoA <=> Succinyl-CoA (R00833, EC 5.4.99.2). Catalysed by methylmalonyl-CoA mutase: mutB (KCTC32516_01524), scpA (KCTC32516_01526).

Further reactions
  Acetyl-CoA => Acetoacetyl-CoA. 2 Acetyl-CoA <=> CoA + Acetoacetyl-CoA (R00238, EC 2.3.1.9). Catalysed by acetyl-CoA C-acetyltransferase: phaA (KCTC32516_01650).
  (2S)-Ethylmalonyl-CoA <=> (2R)-Ethylmalonyl-CoA (R09979, EC 5.1.99.1). Catalysed by methylmalonyl-CoA/ethylmalonyl-CoA epimerase: fosB_1.
  Glycine => L-Serine. 5,10-Methylenetetrahydrofolate + Glycine + H2O <=> Tetrahydrofolate + L-Serine (R00945, EC 2.1.2.1). Catalysed by glycine hydroxymethyltransferase: glyA (KCTC32516_02081).
  Glycine => Ammonia. Glycine + Tetrahydrofolate + NAD+ <=> 5,10-Methylenetetrahydrofolate + Ammonia + CO2 + NADH + H+ (R01221, EC 1.4.1.27). Catalysed by glycine cleavage system P protein (glycine dehydrogenase): gcvP (KCTC32516_00176); dihydrolipoyl dehydrogenase: lpd (KCTC32516_02344), KCTC32516_01122; glycine cleavage system T protein (aminomethyltransferase): gcvT (KCTC32516_02077); glycine cleavage system H protein: gcvH (KCTC32516_00987).
  Formate <=> CO2. Formate + NAD+ <=> H+ + CO2 + NADH (R00519, EC 1.17.1.9). Catalysed by formate dehydrogenase major subunit: KCTC32516_01665.
  L-Glutamate => L-Glutamine. ATP + L-Glutamate + Ammonia <=> ADP + Orthophosphate + L-Glutamine (R00253, EC 6.3.1.2). Catalysed by glutamine synthetase: glnA (KCTC32516_01415).
  Acetate => Acetyl-CoA. ATP + Acetate + CoA <=> AMP + Diphosphate + Acetyl-CoA (R00235, EC 6.2.1.1). Catalysed by acetyl-CoA synthetase: acsA (KCTC32516_01697).
  N-Formylderivatives => Formate. L-Formylkynurenine + H2O <=> Formate + L-Kynurenine (R01959, EC 3.5.1.9). Catalysed by arylformamidase: kynB (KCTC32516_01295).

Modules complete in this genome
  Glycine cleavage system (M00621)
